L-isoleucine biosynthesis in Halolamina pelagica

Class: Amino-acid biosynthesis. Proteins placed by automatic annotation (unreviewed entries).

Sub-pathway: L-isoleucine from 2-oxobutanoate
Step 1 of 4: acetolactate synthase (EC 2.2.1.6). Genes: SAMN05216277_102233 (A0A1I5NXC0)
  2 pyruvate + H(+) = (2S)-2-acetolactate + CO2 [RHEA:25249]
Step 2 of 4: ketol-acid reductoisomerase (NADP(+)) (EC 1.1.1.86); ketol-acid reductoisomerase [NAD(P)(+)] (EC 1.1.1.383); ketol-acid reductoisomerase (NAD(+)) (EC 1.1.1.382). Genes: ilvC (SY89_01865, A0A0P7GBL2), ilvC (SAMN05216277_102235, A0A1I5NYK4)
  (2R)-2,3-dihydroxy-3-methylbutanoate + NADP(+) = (2S)-2-acetolactate + NADPH + H(+) [RHEA:22068]
  (2R,3R)-2,3-dihydroxy-3-methylpentanoate + NADP(+) = (S)-2-ethyl-2-hydroxy-3-oxobutanoate + NADPH + H(+) [RHEA:13493]
  (2R)-2,3-dihydroxy-3-methylbutanoate + NAD(+) = (2S)-2-acetolactate + NADH + H(+) [RHEA:30627]
Step 3 of 4: dihydroxy-acid dehydratase (EC 4.2.1.9). Genes: ilvD (SY89_01859, A0A0P7GQY7)
  (2R)-2,3-dihydroxy-3-methylbutanoate = 3-methyl-2-oxobutanoate + H2O [RHEA:24809]
  (2R,3R)-2,3-dihydroxy-3-methylpentanoate = (S)-3-methyl-2-oxopentanoate + H2O [RHEA:27694]
Step 3 of 4: dihydroxy-acid dehydratase (EC 4.2.1.9). Genes: ilvD (SAMN05216277_102231, A0A1I5NWR6)
  (2R,3R)-2,3-dihydroxy-3-methylpentanoate = (S)-3-methyl-2-oxopentanoate + H2O [RHEA:27694]
  (2R)-2,3-dihydroxy-3-methylbutanoate = 3-methyl-2-oxobutanoate + H2O [RHEA:24809]
Step 4 of 4: branched-chain-amino-acid transaminase (EC 2.6.1.42). Genes: ilvE (SY89_00608, A0A0P7G992)
  L-leucine + 2-oxoglutarate = 4-methyl-2-oxopentanoate + L-glutamate [RHEA:18321]
  L-isoleucine + 2-oxoglutarate = (S)-3-methyl-2-oxopentanoate + L-glutamate [RHEA:24801]
  L-valine + 2-oxoglutarate = 3-methyl-2-oxobutanoate + L-glutamate [RHEA:24813]
Step 4 of 4: branched-chain-amino-acid transaminase (EC 2.6.1.42). Genes: ilvE (SAMN05216277_10324, A0A1I5PLB2)
  L-valine + 2-oxoglutarate = 3-methyl-2-oxobutanoate + L-glutamate [RHEA:24813]
  L-isoleucine + 2-oxoglutarate = (S)-3-methyl-2-oxopentanoate + L-glutamate [RHEA:24801]
  L-leucine + 2-oxoglutarate = 4-methyl-2-oxopentanoate + L-glutamate [RHEA:18321]

Not placed at a step:
Other members. Genes: SY89_01864 (A0A0P7I2K6), SAMN05216277_102234 (A0A1I5NWZ7), SAMN05216277_10661 (A0A1I5SD15)
